One subsystem of EMBL GEMs Legionella drozanskii LLAP 1 ATCC 700990, a genome-scale metabolic model of Legionella drozanskii LLAP 1 ATCC 700990: 90 reactions and 48 genes.
The model file names no subsystems; reactions are grouped by the subsystem or pathway that their identifiers have in BiGG, VMH, KEGG or MetaCyc, so a group may be only a fragment of its pathway.

1. Adenylate kinase, EC 2.7.4.3
   AMP + ATP <=> 2 ADP  (cytosol)
   Genes: WP_058494721.1

2. Adentylate kinase (GTP), EC 2.7.4.4
   AMP + GTP <=> ADP + GDP  (cytosol)
   Genes: WP_058494721.1

3. Adenylate cyclase, EC 4.6.1.1
   ATP => CAMP + Diphosphate  (cytosol)
   Genes: WP_058494768.1 or WP_058496236.1 or WP_058497173.1

4. 3',5'-cyclic-nucleotide phosphodiesterase, EC 3.1.4.53
   CAMP + H2O => AMP + H+  (cytosol)
   Genes: WP_058494757.1

5. Ap4A synthetase, EC 2.7.7
   2 ATP + H+ => P1,P4-Bis(5'-adenosyl) tetraphosphate + Diphosphate  (cytosol)
   Genes: WP_058496347.1

6. Ap4A hydrolase, EC 3.6.1.41
   P1,P4-Bis(5'-adenosyl) tetraphosphate + H2O => 2 ADP + 2 H+  (cytosol)
   Genes: WP_058497096.1

7. ATP amine hydrolysis (spontaneous), EC 3.5.4.18
   ATP + H+ + H2O => ITP + Ammonium  (cytosol)
   Genes: none (spontaneous)

8. Adentylate kinase (ITP)
   AMP + ITP <=> ADP + IDP  (cytosol)
   Genes: WP_058494721.1

9. Nucleoside-triphosphatase (ITP), EC 3.6.1.5
   H2O + ITP => H+ + IDP + Phosphate  (cytosol)
   Genes: WP_058495289.1

10. Nucleoside triphosphate pyrophosphorylase (itp), EC 3.6.1.8
   H2O + ITP => H+ + IMP + Diphosphate  (cytosol)
   Genes: WP_058494930.1 or WP_058496410.1

11. 5'-nucleotidase (IMP), EC 3.1.3.5
   H2O + IMP => Inosine + Phosphate  (cytosol)
   Genes: WP_058494513.1 or WP_058496245.1

12. Purine-nucleoside phosphorylase (Inosine), EC 2.4.2.15
   Inosine + Phosphate <=> Hypoxanthine + Alpha-D-Ribose 1-phosphate  (cytosol)
   Genes: WP_058494704.1

13. Hypoxanthine phosphoribosyltransferase (Hypoxanthine), EC 2.4.2.8
   Hypoxanthine + 5-Phospho-alpha-D-ribose 1-diphosphate => IMP + Diphosphate  (cytosol)
   Genes: WP_058494384.1

14. Purine-nucleoside phosphorylase (Deoxyinosine), EC 2.4.2.4
   Deoxyinosine + Phosphate <=> 2-Deoxy-D-ribose 1-phosphate + Hypoxanthine  (cytosol)
   Genes: WP_058494704.1

15. Deoxyuridine phosphorylase, EC 2.4.2.4
   Deoxyuridine + Phosphate <=> 2-Deoxy-D-ribose 1-phosphate + Uracil  (cytosol)
   Genes: WP_083497945.1

16. Purine-nucleoside phosphorylase (Deoxyadenosine), EC 2.4.2.1
   Deoxyadenosine + Phosphate <=> 2-Deoxy-D-ribose 1-phosphate + Adenine  (cytosol)
   Genes: WP_058494704.1

17. Purine-nucleoside phosphorylase (Deoxyguanosine), EC 2.4.2.4
   Deoxyguanosine + Phosphate <=> 2-Deoxy-D-ribose 1-phosphate + Guanine  (cytosol)
   Genes: WP_058494704.1

18. Thymidine phosphorylase, EC 2.4.2.4
   Phosphate + Thymidine <=> 2-Deoxy-D-ribose 1-phosphate + Thymine  (cytosol)
   Genes: WP_083497945.1

19. Guanine deaminase, EC 3.5.4.3
   Guanine + H+ + H2O => Ammonium + Xanthine  (cytosol)
   Genes: WP_058496898.1

20. Purine-nucleoside phosphorylase (Xanthosine), EC 2.4.2.1
   Phosphate + Xanthosine <=> Alpha-D-Ribose 1-phosphate + Xanthine  (cytosol)
   Genes: WP_058494704.1

21. Purine-nucleoside phosphorylase (Adenosine), EC 2.4.2.1
   Adenosine + Phosphate <=> Adenine + Alpha-D-Ribose 1-phosphate  (cytosol)
   Genes: WP_058494704.1

22. Adenine deaminase, EC 3.5.4.2
   Adenine + H+ + H2O => Hypoxanthine + Ammonium  (cytosol)
   Genes: WP_058495367.1

23. Purine-nucleoside phosphorylase (Guanosine), EC 2.4.2.15
   Guanosine + Phosphate <=> Guanine + Alpha-D-Ribose 1-phosphate  (cytosol)
   Genes: WP_058494704.1

24. Guanine phosphoribosyltransferase, EC 2.4.2.8
   Guanine + 5-Phospho-alpha-D-ribose 1-diphosphate => GMP + Diphosphate  (cytosol)
   Genes: WP_058494384.1

25. Guanylate kinase (GMP:ATP), EC 2.7.4.8
   ATP + GMP <=> ADP + GDP  (cytosol)
   Genes: WP_058496626.1

26. 5'-nucleotidase (GMP), EC 3.1.3.5
   GMP + H2O => Guanosine + Phosphate  (cytosol)
   Genes: WP_058494513.1

27. Uracil phosphoribosyltransferase, EC 2.4.2.9
   5-Phospho-alpha-D-ribose 1-diphosphate + Uracil => Diphosphate + UMP  (cytosol)
   Genes: WP_058495439.1

28. 5'-nucleotidase (UMP), EC 3.1.3.5
   H2O + UMP => Phosphate + Uridine  (cytosol)
   Genes: WP_058494513.1 or WP_058496245.1

29. Uridine kinase  ATPUridine, EC 2.7.1.48
   ATP + Uridine => ADP + H+ + UMP  (cytosol)
   Genes: WP_058496490.1

30. UMP kinase, EC 2.7.4.4
   ATP + UMP <=> ADP + UDP  (cytosol)
   Genes: WP_058494713.1 or WP_058494784.1

31. Uridine kinase (GTP:Uridine), EC 2.7.1.48
   GTP + Uridine => GDP + H+ + UMP  (cytosol)
   Genes: WP_058496490.1 or WP_058496606.1

32. Cytosine deaminase, EC 3.5.4.1
   Cytosine + H+ + H2O => Ammonium + Uracil  (cytosol)
   Genes: WP_058494792.1

33. Cytidylate kinase (CMP), EC 2.7.4.25
   ATP + CMP <=> ADP + CDP  (cytosol)
   Genes: WP_058494713.1

34. Nucleoside-diphosphate kinase (ATP:CDP), EC 2.7.4.6
   ATP + CDP <=> ADP + CTP  (cytosol)
   Genes: WP_058494417.1 or WP_058494721.1

35. Nucleoside-triphosphatase (CTP), EC 3.6.1.5
   CTP + H2O => CDP + H+ + Phosphate  (cytosol)
   Genes: WP_058495289.1 or WP_058497360.1

36. Ribonucleoside-diphosphate reductase (CDP), EC 1.17.4.1
   CDP + Reduced thioredoxin => DCDP + H2O + Oxidized thioredoxin  (cytosol)
   Genes: WP_058497121.1 or (WP_058496343.1 and WP_058496344.1)

37. Cytidylate kinase (dCMP), EC 2.7.4.25
   ATP + DCMP <=> ADP + DCDP  (cytosol)
   Genes: WP_058494713.1

38. Nucleoside-diphosphate kinase (ATP:dCDP), EC 2.7.4.6
   ATP + DCDP <=> ADP + DCTP  (cytosol)
   Genes: WP_058494417.1 or WP_058494721.1

39. DCTP deaminase, EC 3.5.4.13
   DCTP + H+ + H2O => DUTP + Ammonium  (cytosol)
   Genes: WP_058497057.1

40. DUTP diphosphatase, EC 3.6.1.23
   DUTP + H2O => DUMP + H+ + Diphosphate  (cytosol)
   Genes: WP_058494926.1 or WP_058496410.1

41. 5'-nucleotidase (dUMP), EC 3.1.3.89
   DUMP + H2O => Deoxyuridine + Phosphate  (cytosol)
   Genes: WP_058494513.1 or WP_058496245.1

42. Thymidylate synthase, EC 2.1.1.45
   DUMP + 5,10-Methylenetetrahydrofolate => 7,8-Dihydrofolate + DTMP  (cytosol)
   Genes: WP_058495981.1

43. DTMP kinase, EC 2.7.4.9
   ATP + DTMP <=> ADP + DTDP  (cytosol)
   Genes: WP_058494641.1

44. Nucleoside-diphosphate kinase (ATP:dTDP), EC 2.7.4.6
   ATP + DTDP <=> ADP + DTTP  (cytosol)
   Genes: WP_058494417.1 or WP_058494721.1

45. Nucleoside triphosphate pyrophosphorylase (dttp), EC 3.6.1.19
   DTTP + H2O => DTMP + H+ + Diphosphate  (cytosol)
   Genes: WP_058496410.1

46. 5'-nucleotidase (dTMP), EC 3.1.3.89
   DTMP + H2O => Phosphate + Thymidine  (cytosol)
   Genes: WP_058494513.1 or WP_058496245.1

47. Uridylate kinase (dUMP), EC 2.7.4.9
   ATP + DUMP <=> ADP + DUDP  (cytosol)
   Genes: WP_058494784.1

48. Nucleoside-diphosphate kinase (ATP:dUDP), EC 2.7.4.6
   ATP + DUDP <=> ADP + DUTP  (cytosol)
   Genes: WP_058494417.1 or WP_058494721.1

49. Nucleoside triphosphate pyrophosphorylase (dctp), EC 3.6.1.65
   DCTP + H2O => DCMP + H+ + Diphosphate  (cytosol)
   Genes: WP_058496410.1

50. 5'-nucleotidase (dCMP), EC 3.1.3.89
   DCMP + H2O => Deoxycytidine + Phosphate  (cytosol)
   Genes: WP_058494513.1 or WP_058496245.1

51. Deoxycytidine deaminase, EC 3.5.4.5
   Deoxycytidine + H+ + H2O => Deoxyuridine + Ammonium  (cytosol)
   Genes: WP_058494703.1

52. Nucleoside triphosphate pyrophosphorylase (ctp), EC 3.6.1.8
   CTP + H2O => CMP + H+ + Diphosphate  (cytosol)
   Genes: WP_058496410.1

53. Diguanylate cyclase
   2 GTP => 2 Diphosphate + Cyclic diguanosine monophosphate  (cytosol)
   Genes: WP_058494619.1 or WP_058495371.1 or WP_058495795.1 or WP_058495846.1 or WP_058496325.1 or WP_058496496.1 or WP_058496778.1 or WP_058497322.1 or WP_083497973.1

54. GTP amine hydrolysis (spontaneous)
   GTP + H+ + H2O => Ammonium + XTP  (cytosol)
   Genes: none (spontaneous)

55. Nucleoside triphosphate pyrophosphorylase (xtp), EC 3.6.1.66
   H2O + XTP => H+ + Diphosphate + Xanthosine 5'-phosphate  (cytosol)
   Genes: WP_058494930.1

56. 5'-nucleotidase (XMP), EC 3.1.3.5
   H2O + Xanthosine 5'-phosphate => Phosphate + Xanthosine  (cytosol)
   Genes: WP_058494513.1 or WP_058496245.1

57. Guanylate cyclase, EC 4.6.1.2
   GTP => 3',5'-Cyclic GMP + Diphosphate  (cytosol)
   Genes: WP_058497173.1

58. 3',5'-cyclic-nucleotide phosphodiesterase, EC 3.1.4.35
   3',5'-Cyclic GMP + H2O => GMP + H+  (cytosol)
   Genes: WP_058494757.1

59. Linear diguanylate phosphodiesterase
   H2O + 5-Phosphoguanylyl(3->5)guanosine => 2 GMP + H+  (cytosol)

60. Nucleoside-diphosphate kinase (ATP:GDP), EC 2.7.4.6
   ATP + GDP <=> ADP + GTP  (cytosol)
   Genes: WP_058494417.1 or WP_058494721.1

61. Nucleoside-diphosphate kinase (ATP:UDP), EC 2.7.4.6
   ATP + UDP <=> ADP + UTP  (cytosol)
   Genes: WP_058494417.1 or WP_058494721.1

62. Nucleoside triphosphate pyrophosphorylase (utp), EC 3.6.1.8
   H2O + UTP => H+ + Diphosphate + UMP  (cytosol)
   Genes: WP_058496410.1

63. Ribonucleoside-triphosphate reductase (UTP) (flavodoxin)
   UTP + Flavodoxin (reduced) - obsolete => DUTP + H2O + Flavodoxin (oxidized) - obsolete  (cytosol)

64. Nicotinate-nucleotide adenylyltransferase, EC 2.7.7.18
   ATP + H+ + Nicotinate D-ribonucleotide <=> Deamino-NAD+ + Diphosphate  (cytosol)
   Genes: WP_058495056.1

65. 5'-nucleotidase (CMP), EC 3.1.3.91
   CMP + H2O => Cytidine + Phosphate  (cytosol)
   Genes: WP_058494513.1 or WP_058496245.1

66. Cytidine deaminase, EC 3.5.4.5
   Cytidine + H+ + H2O => Ammonium + Uridine  (cytosol)
   Genes: WP_058494703.1

67. ATP:cytidine 5'-phosphotransferase, EC 2.7.1.48
   ATP + Cytidine => ADP + CMP + H+  (cytosol)
   Genes: WP_058496490.1

68. Cytidine kinase (GTP), EC 2.7.1.48
   Cytidine + GTP => CMP + GDP + H+  (cytosol)
   Genes: WP_058496490.1 or WP_058496606.1

69. 5'-nucleotidase (AMP), EC 3.1.3.5
   AMP + H2O => Adenosine + Phosphate  (cytosol)
   Genes: WP_058494513.1 or WP_058496245.1

70. Adenosine deaminase, EC 3.5.4.4
   Adenosine + H+ + H2O => Inosine + Ammonium  (cytosol)
   Genes: WP_058495367.1 or WP_058496696.1

71. Adenosine kinase, EC 2.7.1.74
   Adenosine + ATP => ADP + AMP + H+  (cytosol)
   Genes: WP_058494721.1

72. Nucleoside-triphosphatase (GTP), EC 3.6.5.6
   GTP + H2O => GDP + H+ + Phosphate  (cytosol)
   Genes: WP_058495289.1 or WP_058497360.1

73. Nucleoside triphosphate pyrophosphorylase (gtp), EC 3.6.1.8
   GTP + H2O => GMP + H+ + Diphosphate  (cytosol)
   Genes: WP_058494625.1 or WP_058496410.1

74. Nucleoside triphosphate pyrophosphorylase (atp), EC 3.6.1.8
   ATP + H2O => AMP + H+ + Diphosphate  (cytosol)
   Genes: WP_058496410.1

75. Ribonucleoside-diphosphate reductase (ADP), EC 1.17.4.1
   ADP + Reduced thioredoxin => DADP + H2O + Oxidized thioredoxin  (cytosol)
   Genes: WP_058497121.1 or (WP_058496343.1 and WP_058496344.1)

76. Deoxyadenylate kinase, EC 2.7.4.3
   ATP + DAMP <=> ADP + DADP  (cytosol)
   Genes: WP_058494721.1 or WP_058495290.1

77. Nucleoside-diphosphate kinase (ATP:dADP), EC 2.7.4.6
   ATP + DADP <=> ADP + DATP  (cytosol)
   Genes: WP_058494417.1 or WP_058494721.1

78. DATP amine hydrolysis (spontaneous)
   DATP + H+ + H2O => DITP + Ammonium  (cytosol)
   Genes: none (spontaneous)

79. Nucleoside triphosphate pyrophosphorylase (ditp), EC 3.6.1.66
   DITP + H2O => DIMP + H+ + Diphosphate  (cytosol)
   Genes: WP_058494930.1 or WP_058496410.1

80. 5'-nucleotidase (dIMP)
   DIMP + H2O => Deoxyinosine + Phosphate  (cytosol)
   Genes: WP_058494513.1

81. Nucleoside triphosphate pyrophosphorylase (datp), EC 3.6.1.19
   DATP + H2O => DAMP + H+ + Diphosphate  (cytosol)
   Genes: WP_058496410.1

82. 5'-nucleotidase (dAMP), EC 3.1.3.89
   DAMP + H2O => Deoxyadenosine + Phosphate  (cytosol)
   Genes: WP_058494513.1 or WP_058496245.1

83. Deoxyadenosine deaminase, EC 3.5.4.4
   Deoxyadenosine + H+ + H2O => Deoxyinosine + Ammonium  (cytosol)
   Genes: WP_058495367.1 or WP_058496696.1

84. Ribonucleoside-diphosphate reductase (GDP), EC 1.17.4.1
   GDP + Reduced thioredoxin => DGDP + H2O + Oxidized thioredoxin  (cytosol)
   Genes: WP_058497121.1 or (WP_058496343.1 and WP_058496344.1)

85. Deoxyguanylate kinase (dGMP:ATP), EC 2.7.4.8
   ATP + DGMP <=> ADP + DGDP  (cytosol)
   Genes: WP_058496626.1

86. Nucleoside-diphosphate kinase (ATP:dGDP), EC 2.7.4.6
   ATP + DGDP <=> ADP + DGTP  (cytosol)
   Genes: WP_058494417.1 or WP_058494721.1

87. Nucleoside triphosphate pyrophosphorylase (dgtp), EC 3.6.1.19
   DGTP + H2O => DGMP + H+ + Diphosphate  (cytosol)
   Genes: WP_058494625.1 or WP_058496410.1

88. 5'-nucleotidase (dGMP), EC 3.1.3.89
   DGMP + H2O => Deoxyguanosine + Phosphate  (cytosol)
   Genes: WP_058494513.1 or WP_058496245.1

89. Nucleoside triphosphate tripolyhydrolase, EC 3.1.5.1
   DGTP + H2O => Deoxyguanosine + Inorganic triphosphate  (cytosol)
   Genes: WP_058495707.1

90. Ribonucleoside-diphosphate reductase (UDP), EC 1.17.4.1
   Reduced thioredoxin + UDP => DUDP + H2O + Oxidized thioredoxin  (cytosol)
   Genes: WP_058497121.1 or (WP_058496343.1 and WP_058496344.1)

Genes: WP_058495367.1, WP_058496696.1, WP_058494721.1, WP_058494768.1, WP_058496236.1, WP_058497173.1, WP_058497096.1, WP_058496347.1, WP_058494792.1, WP_058494703.1, WP_058496490.1, WP_058496606.1, WP_058494713.1, WP_058495290.1, WP_058497057.1, WP_058496626.1, WP_058494619.1, WP_058495371.1, WP_058495795.1, WP_058495846.1, WP_058496325.1, WP_058496496.1, WP_058496778.1, WP_058497322.1, WP_083497973.1, WP_058494641.1, WP_083497945.1, WP_058494926.1, WP_058496410.1, WP_058496898.1, WP_058494384.1, WP_058494417.1, WP_058495056.1, WP_058494513.1, WP_058496245.1, WP_058495289.1, WP_058497360.1, WP_058494625.1, WP_058494930.1, WP_058495707.1, WP_058494757.1, WP_058494704.1, WP_058497121.1, WP_058496343.1, WP_058496344.1, WP_058495981.1, WP_058494784.1, WP_058495439.1

Subsystem: Nucleotide Salvage Pathway